MapMan bin: Protein homeostasis > ubiquitin-proteasome system > 26S proteasome > 19S regulatory particle > non-ATPase components > regulatory component RPN2
Species: Physcomitrium patens
Database: MapMan bin assignment (PLAZA 5.0)
Identifier: 19.2.5.2.2.2
Parent bin: Protein homeostasis > ubiquitin-proteasome system > 26S proteasome > 19S regulatory particle > non-ATPase components

Genes assigned to this bin (4):
- LOC112273626 (26S proteasome non-ATPase regulatory subunit 1 homolog A)
- LOC112276466 (26S proteasome non-ATPase regulatory subunit 1 homolog A)
- LOC112276763 (26S proteasome non-ATPase regulatory subunit 1 homolog A)
- LOC112285722 (26S proteasome non-ATPase regulatory subunit 1 homolog A)
